Pathway: Taurine and hypotaurine metabolism - Natator depressus (flatback sea turtle)
KEGG pathway nds00430
Organism: Natator depressus (flatback sea turtle) (Eukaryotes > Animals > Reptiles > Testudines)
Genes are placed on KEGG's reference pathway by orthology. The organism may not use every step.
Only part of this genome's gene assignments is listed here.
Class: Metabolism > Metabolism of other amino acids

Reactions:
- L-Cysteine => 3-Sulfino-L-alanine. L-Cysteine + Oxygen <=> 3-Sulfino-L-alanine (R00893, EC 1.13.11.20). Catalysed by cysteine dioxygenase: CDO1 (141988190).
- L-Cysteate => Taurine. L-Cysteate <=> Taurine + CO2 (R01682, EC 4.1.1.15). Catalysed by glutamate decarboxylase: 141981535, GAD2 (141983224), GAD1 (141995962).
- Taurine => 5-L-Glutamyl-taurine. (5-L-Glutamyl)-peptide + Taurine <=> Peptide + 5-L-Glutamyl-taurine (R01687, EC 2.3.2.2). Catalysed by gamma-glutamyltranspeptidase / glutathione hydrolase: GGT6 (141987914), GGT7 (141997815); gamma-glutamyltranspeptidase / glutathione hydrolase / leukotriene-C4 hydrolase: GGT1 (141999600), GGT5 (141999601).
- Taurine => Taurocholate. Choloyl-CoA + Taurine <=> CoA + Taurocholate (R03720, EC 2.3.1.65). Catalysed by bile acid-CoA:amino acid N-acyltransferase: BAAT (141987785), 141988710.
- 3-Sulfino-L-alanine => Hypotaurine. 3-Sulfino-L-alanine <=> Hypotaurine + CO2 (R02466, EC 4.1.1.15). Catalysed by glutamate decarboxylase: 141981535, GAD2, GAD1.
- Cysteamine => Hypotaurine. Cysteamine + Oxygen <=> Hypotaurine (R02467, EC 1.13.11.19). Catalysed by cysteamine dioxygenase: ADO (141990938).
